External stimuli response > virus > virus infection
Salvia bowleyana, MapMan bin assignment (PLAZA 5.0)

Identifier: 26.11.3
Parent bin: External stimuli response > virus
Child terms with annotated genes: External stimuli response > virus > virus infection > susceptibility factor (EXA1) (1); External stimuli response > virus > virus infection > resistance factor (BTR1) (2)

External stimuli response > virus > virus infection > susceptibility factor (EXA1) (1):
- SalBow8G0890

External stimuli response > virus > virus infection > resistance factor (BTR1) (2):
- SalBow6G4419
- SalBow4G0167
